Organism: Homo sapiens

Components:
1. UBE2Q1 (Ubiquitin-conjugating enzyme E2 Q1, UniProt Q7Z7E8)
2. EGLN2 (Prolyl hydroxylase EGLN2, UniProt Q96KS0)
3. C1QTNF2 (Complement C1q tumor necrosis factor-related protein 2, UniProt Q9BXJ5)

hu.MAP: huMAP3_07543.1
Evidence: machine learning method evidence used in automatic assertion (ECO:0008004)

Complex: Predicted complex C1QTNF2-EGLN2-UBE2Q1
Complex Portal accession: CPX-15755